Organism: Epilithonimonas vandammei. Proteins placed by automatic annotation (unreviewed entries).

Sub-pathway: L-proline from L-glutamate 5-semialdehyde
Step 1 of 1: pyrroline-5-carboxylate reductase (EC 1.5.1.2). Genes: proC (EIB74_06215, A0A3G8ZRV3)
  L-proline + NADP(+) = (S)-1-pyrroline-5-carboxylate + NADPH + 2 H(+) [RHEA:14109]
  L-proline + NAD(+) = (S)-1-pyrroline-5-carboxylate + NADH + 2 H(+) [RHEA:14105]

Not placed at a step:
Other members. Genes: rocD (EIB74_04400, A0A3G8Y1C1)

Pathway: L-proline biosynthesis (amino-acid biosynthesis) in Epilithonimonas vandammei.
